Lyases: carbon-oxygen lyases (EC 4.2) in the metabolic network seed_Seed208964_1 of Pseudomonas aeruginosa (strain ATCC 15692 / DSM 22644 / CIP 104116 / JCM 14847 / LMG 12228 / 1C / PRS 101 / PAO1)

- carbonate hydro-lyase (carbon-dioxide-forming) (rxn00102): hydrogencarbonate + H(+) <=> CO2 + H2O [cytoplasm]. Genes: peg.102 or peg.2053 or peg.4675. EC 4.2.1.1
- D-erythro-1-(Imidazol-4-yl)glycerol 3-phosphate hydro-lyase (rxn02473): D-erythro-1-(imidazol-4-yl)glycerol 3-phosphate => 3-(imidazol-4-yl)-2-oxopropyl phosphate + H2O [cytoplasm]. Genes: peg.5140. EC 4.2.1.19
- 5-aminolevulinate hydro-lyase (adding 5-aminolevulinate and cyclizing; porphobilinogen-forming) (rxn00029): 2 5-aminolevulinate => H(+) + porphobilinogen + 2 H2O [cytoplasm]. Genes: peg.5240. EC 4.2.1.24
- 4a-hydroxytetrahydrobiopterin hydro-lyase (rxn03236): (4aS,6R)-4a-hydroxy-L-erythro-5,6,7,8-tetrahydrobiopterin <=> (6R)-L-erythro-6,7-dihydrobiopterin + H2O [cytoplasm]. Genes: peg.872. EC 4.2.1.96
- O-phospho-L-homoserine phosphate-lyase (adding water;L-threonine-forming) (rxn01069): O-phospho-L-homoserine + H2O => L-threonine + phosphate [cytoplasm]. Genes: peg.3734. EC 4.2.3.1
- Hydroxymethylbilane hydro-lyase(cyclizing) (rxn02264): uroporphyrinogen III + H2O <=> hydroxymethylbilane [cytoplasm]. Genes: peg.5256. EC 4.2.1.75
- (S)-3-Hydroxytetradecanoyl-CoA hydro-lyase (rxn03241): (2E)-tetradecenoyl-CoA + H2O <=> (3S)-hydroxytetradecanoyl-CoA [cytoplasm]. Genes: peg.1241 or peg.2767 or peg.2841 or peg.3014 or peg.3426 or peg.4330 or peg.4977 or peg.5185. EC 4.2.1.17
- S-methyl-5-thio-D-ribulose-1-phosphate hydro-lyase (rxn05104): 5-(methylsulfanyl)-D-ribulose 1-phosphate => 5-methylsulfanyl-2,3-dioxopentyl phosphate + H2O [cytoplasm]. Genes: peg.1684. EC 4.2.1.109
- 4-methyl-3-hydroxy-hexanoyl-ACP hydro-lyase (rxn05361): 4-methyl-3-hydroxy-hexanoyl-ACP <=> 4-methyl-trans-hex-2-enoyl-ACP + H2O [cytoplasm]. Genes: peg.3645. EC 4.2.1.0
- 6-methyl-3-hydroxy-octanoyl-ACP hydro-lyase (rxn05365): 6-methyl-3-hydroxy-octanoyl-ACP <=> 6-methyl-trans-oct-2-enoyl-ACP + H2O [cytoplasm]. Genes: peg.3645. EC 4.2.1.0
- 8-methyl-3-hydroxy-decanoyl-ACP hydro-lyase (rxn05369): 8-methyl-3-hydroxy-decanoyl-ACP <=> 8-methyl-trans-dec-2-enoyl-ACP + H2O [cytoplasm]. Genes: peg.3645. EC 4.2.1.0
- 10-methyl-3-hydroxy-dodecanoyl-ACP hydro-lyase (rxn05373): 10-methyl-trans-dodec-2-enoyl-ACP + H2O <=> 10-methyl-3-hydroxy-dodecanoyl-ACP [cytoplasm]. Genes: peg.3645. EC 4.2.1.0
- 12-methyl-3-hydroxy-tetra-decanoyl-ACP hydro-lyase (rxn05377): 12-methyl-trans-tetra-dec-2-enoyl-ACP + H2O <=> 12-methyl-3-hydroxy-tetra-decanoyl-ACP [cytoplasm]. Genes: peg.3645. EC 4.2.1.0
- 14-methyl-3-hydroxy-hexa-decanoyl-ACP hydro-lyase (rxn05381): 14-methyl-trans-hexa-dec-2-enoyl-ACP + H2O <=> 14-methyl-3-hydroxy-hexa-decanoyl-ACP [cytoplasm]. Genes: peg.3645. EC 4.2.1.0
- 5-methyl-3-hydroxy-hexanoyl-ACP hydro-lyase (rxn05386): 5-methyl-3-hydroxy-hexanoyl-ACP <=> 5-methyl-trans-hex-2-enoyl-ACP + H2O [cytoplasm]. Genes: peg.3645. EC 4.2.1.0
- 7-methyl-3-hydroxy-octanoyl-ACP hydro-lyase (rxn05390): 7-methyl-3-hydroxy-octanoyl-ACP <=> 7-methyl-trans-oct-2-enoyl-ACP + H2O [cytoplasm]. Genes: peg.3645. EC 4.2.1.0
- 9-methyl-3-hydroxy-decanoyl-ACP hydro-lyase (rxn05394): 9-methyl-3-hydroxy-decanoyl-ACP <=> 9-methyl-trans-dec-2-enoyl-ACP + H2O [cytoplasm]. Genes: peg.3645. EC 4.2.1.0
- 11-methyl-3-hydroxy-dodecanoyl-ACP hydro-lyase (rxn05398): 11-methyl-trans-dodec-2-enoyl-ACP + H2O <=> 11-methyl-3-hydroxy-dodecanoyl-ACP [cytoplasm]. Genes: peg.3645. EC 4.2.1.0
- 13-methyl-3-hydroxy-tetra-decanoyl-ACP hydro-lyase (rxn05402): 13-methyl-trans-tetra-dec-2-enoyl-ACP + H2O <=> 13-methyl-3-hydroxy-tetra-decanoyl-ACP [cytoplasm]. Genes: peg.3645. EC 4.2.1.0
- 15-methyl-3-hydroxy-hexa-decanoyl-ACP hydro-lyase (rxn05406): 15-methyl-trans-hexa-dec-2-enoyl-ACP + H2O <=> 15-methyl-3-hydroxy-hexa-decanoyl-ACP [cytoplasm]. Genes: peg.3645. EC 4.2.1.0
- 4-methyl-3-hydroxy-pentanoyl-ACP hydro-lyase (rxn05411): 4-methyl-3-hydroxy-pentanoyl-ACP <=> 4-methyl-trans-pent-2-enoyl-ACP + H2O [cytoplasm]. Genes: peg.3645. EC 4.2.1.0
- 6-methyl-3-hydroxy-heptanoyl-ACP hydro-lyase (rxn05415): 6-methyl-3-hydroxy-heptanoyl-ACP <=> 6-methyl-trans-hept-2-enoyl-ACP + H2O [cytoplasm]. Genes: peg.3645. EC 4.2.1.0
- 8-methyl-3-hydroxy-nonanoyl-ACP hydro-lyase (rxn05419): 8-methyl-3-hydroxy-nonanoyl-ACP <=> 8-methyl-trans-non-2-enoyl-ACP + H2O [cytoplasm]. Genes: peg.3645. EC 4.2.1.0
- 10-methyl-3-hydroxy-undecanoyl-ACP hydro-lyase (rxn05423): 10-methyl-trans-undec-2-enoyl-ACP + H2O <=> 10-methyl-3-hydroxy-undecanoyl-ACP [cytoplasm]. Genes: peg.3645. EC 4.2.1.0
- 12-methyl-3-hydroxy-tridecanoyl-ACP hydro-lyase (rxn05427): 12-methyl-trans-tridec-2-enoyl-ACP + H2O <=> 12-methyl-3-hydroxy-tridecanoyl-ACP [cytoplasm]. Genes: peg.3645. EC 4.2.1.0
- 14-methyl-3-hydroxy-pentadecanoyl-ACP hydro-lyase (rxn05431): 14-methyl-trans-pentadec-2-enoyl-ACP + H2O <=> 14-methyl-3-hydroxy-pentadecanoyl-ACP [cytoplasm]. Genes: peg.3645. EC 4.2.1.0
- trans-Octodec-2-enoyl-ACP hydro-lyase (rxn05462): 3-Hydroxyoctodecanoyl-ACP <=> trans-Octodec-2-enoyl-ACP + H2O [cytoplasm]. Genes: peg.3645. EC 4.2.1.0
- carbamate hydro-lyase (rxn05063): cyanate + H2O => carbamate [cytoplasm]. Genes: peg.2052. EC 4.2.1.104
- (2S,3R)-3-Hydroxybutane-1,2,3-tricarboxylate hydro-lyase (rxn03061): (2S,3R)-3-hydroxybutane-1,2,3-tricarboxylate <=> 2-methyl-cis-aconitate + H2O [cytoplasm]. Genes: peg.1788 or peg.1563. EC 4.2.1.99
- L-Serine hydro-lyase (adding homocysteine) (rxn00953): L-homocysteine + L-serine <=> D-cystathionine + H2O [cytoplasm]. Genes: peg.400. EC 4.2.1.22
- prephenate hydro-lyase (decarboxylating; phenylpyruvate-forming) (rxn01000): H(+) + prephenate => CO2 + 3-phenylpyruvate + H2O [cytoplasm]. Genes: peg.3475 or peg.3166. EC 4.2.1.51
- (S)-3-Hydroxyisobutyryl-CoA hydro-lyase (rxn02949): 2-methylpropenoyl-CoA + H2O <=> (R)-3-hydroxy-isobutanoyl-CoA [cytoplasm]. Genes: peg.746 or peg.1241 or peg.2767 or peg.2841 or peg.3014 or peg.3426 or peg.4330 or peg.4977 or peg.5185. EC 4.2.1.17
- R04132 (rxn02883): (4S)-4-hydroxy-2-oxoheptanedioate => (4Z)-2-oxohept-4-enedioate + H2O [cytoplasm]. Genes: peg.4126. EC 4.2.1.163
- 2-Dehydro-3-deoxy-D-arabino-heptonate 7-phosphate phosphate-lyase (cyclyzing) (rxn02212): 7-phospho-2-dehydro-3-deoxy-D-arabino-heptonate => 3-dehydroquinate + phosphate [cytoplasm]. Genes: peg.5035. EC 4.2.3.4
- 3-Dehydroquinate hydro-lyase (rxn02213): 3-dehydroquinate => 3-dehydroshikimate + H2O [cytoplasm]. Genes: peg.246 or peg.4843. EC 4.2.1.10
- (S)-Hydroxyhexanoyl-CoA hydro-lyase (rxn03250): (2E)-hexenoyl-CoA + H2O <=> (3S)-hydroxyhexanoyl-CoA [cytoplasm]. Genes: peg.1241 or peg.2767 or peg.2841 or peg.3014 or peg.3426 or peg.4330 or peg.4977 or peg.5185. EC 4.2.1.17
- (S)-3-Hydroxydodecanoyl-CoA hydro-lyase (rxn02911): (2E)-dodecenoyl-CoA + H2O <=> (3S)-3-hydroxydodecanoyl-CoA [cytoplasm]. Genes: peg.1241 or peg.2767 or peg.2841 or peg.3014 or peg.3426 or peg.4330 or peg.4977 or peg.5185. EC 4.2.1.17
- citrate hydro-lyase (cis-aconitate-forming) (rxn00974): cis-aconitate + H2O <=> citrate [cytoplasm]. Genes: peg.1788. EC 4.2.1.3
- isocitrate hydro-lyase (cis-aconitate-forming) (rxn01388): cis-aconitate + H2O <=> isocitrate(3-) [cytoplasm]. Genes: peg.1788. EC 4.2.1.3
- citrate hydroxymutase (rxn00973): citrate <=> isocitrate(3-) [cytoplasm]. Genes: peg.1788 or peg.1563. EC 4.2.1.3
- 2-Hydroxybutane-1,2,3-tricarboxylate hydro-lyase (rxn03060): (2R,3S)-2-methylcitrate(3-) <=> 2-methyl-cis-aconitate + H2O [cytoplasm]. Genes: peg.793 and peg.795. EC 4.2.1.79
- (S)-3-Hydroxyhexadecanoyl-CoA hydro-lyase (rxn03240): (2E)-hexadecenoyl-CoA + H2O <=> (3S)-hydroxyhexadecanoyl-CoA [cytoplasm]. Genes: peg.1241 or peg.2767 or peg.2841 or peg.3014 or peg.3426 or peg.4330 or peg.4977 or peg.5185. EC 4.2.1.17
- 2-Isopropylmalate hydro-lyase (rxn02789): 2-isopropylmaleate + H2O <=> (2S)-2-isopropylmalate [cytoplasm]. Genes: peg.3120 and peg.3121. EC 4.2.1.33
- 3-Isopropylmalate hydro-lyase (rxn02811): 2-isopropylmaleate + H2O <=> (2R,3S)-3-isopropylmalate [cytoplasm]. Genes: peg.3120 and peg.3121. EC 4.2.1.33
- dTDPglucose 4,6-hydro-lyase (rxn01997): dTDP-alpha-D-glucose => dTDP-4-dehydro-6-deoxy-alpha-D-glucose + H2O [cytoplasm]. Genes: peg.5158. EC 4.2.1.46
- L-serine hydro-lyase [adding 1-C-(indol-3-yl)glycerol 3-phosphate; L-tryptophan and glyceraldehyde-3-phosphate-forming] (rxn01964): L-tryptophan + D-glyceraldehyde 3-phosphate + H2O <=> (1S,2R)-1-C-(indol-3-yl)glycerol 3-phosphate + L-serine [cytoplasm]. Genes: peg.35 and peg.36. EC 4.2.1.20
- L-serine hydro-lyase (adding indole; L-tryptophan-forming) (rxn00474): L-tryptophan + H2O <=> indole + L-serine [cytoplasm]. Genes: peg.35 and peg.36. EC 4.2.1.20
- (3R)-3-Hydroxybutanoyl-CoA hydro-lyase (rxn02168): (2E)-butenoyl-CoA + H2O <=> (3R)-3-hydroxybutanoyl-CoA [cytoplasm]. Genes: peg.5382. EC 4.2.1.55
- (S)-Hydroxyoctanoyl-CoA hydro-lyase (rxn03247): (2E)-octenoyl-CoA + H2O <=> (3S)-hydroxyoctanoyl-CoA [cytoplasm]. Genes: peg.1241 or peg.2767 or peg.2841 or peg.3014 or peg.3426 or peg.4330 or peg.4977 or peg.5185. EC 4.2.1.17
- (S)-Hydroxydecanoyl-CoA hydro-lyase (rxn03245): (3S)-hydroxydecanoyl-CoA <=> (2E)-decenoyl-CoA + H2O [cytoplasm]. Genes: peg.1241 or peg.2767 or peg.2841 or peg.3014 or peg.3426 or peg.4330 or peg.4977 or peg.5185. EC 4.2.1.17
- uracil hydro-lyase (adding D-ribose 5-phosphate;pseudouridine-5'-phosphate-forming) (rxn00776): alpha-D-ribofuranose 5-phosphate + Uracil <=> 2 H(+) + psi-UMP + H2O [cytoplasm]. Genes: (peg.2975 and peg.3179 and peg.3246 and peg.4544 and peg.734) or (peg.3114 and peg.4740). EC 4.2.1.70
- (R)-2,3-Dihydroxy-3-methylpentanoate hydro-lyase (rxn03437): (2R,3R)-2,3-dihydroxy-3-methylpentanoate => (S)-3-methyl-2-oxopentanoate + H2O [cytoplasm]. Genes: peg.354. EC 4.2.1.9
- (2S,3S)-3-Hydroxy-2-methylbutanoyl-CoA hydro-liase (rxn02934): (2E)-2-methylbut-2-enoyl-CoA + H2O <=> (2S,3S)-3-hydroxy-2-methylbutanoyl-CoA [cytoplasm]. Genes: peg.1241 or peg.1738 or peg.2767 or peg.2841 or peg.3014 or peg.3426 or peg.4330 or peg.4977 or peg.5185. EC 4.2.1.17
- 4,5-Dihydro-4-oxo-5-imidazolepropanoate hydro-lyase (rxn02085): trans-urocanate + H(+) + H2O <=> 3-(4-oxo-4,5-dihydro-1H-imidazol-5-yl)propanoic acid [cytoplasm]. Genes: peg.5097. EC 4.2.1.49
- (S)-3-Hydroxybutanoyl-CoA hydro-lyase (rxn02167): (3S)-3-hydroxybutanoyl-CoA <=> (2E)-butenoyl-CoA + H2O [cytoplasm]. Genes: peg.1241 or peg.2767 or peg.2841 or peg.3014 or peg.3426 or peg.4330 or peg.4977 or peg.5185. EC 4.2.1.17
- (S)-3-Hydroxy-3-methylglutaryl-CoA hydro-lyase (trans-3-methylglutaconyl-CoA-forming) (rxn01504): (3S)-3-hydroxy-3-methylglutaryl-CoA <=> 3-methyl-(2E)-glutaconyl-CoA + H2O [cytoplasm]. Genes: peg.2013. EC 4.2.1.18
- 6-Phospho-D-gluconate hydro-lyase(2-dehydro-3-deoxy-6-phospho-D-gluconate-forming) (rxn01477): 6-phospho-D-gluconate => 2-dehydro-3-deoxy-6-phospho-D-gluconate + H2O [cytoplasm]. Genes: peg.3194. EC 4.2.1.12
- (S)-malate hydro-lyase (fumarate-forming) (rxn00799): (S)-malate <=> fumarate + H2O [cytoplasm]. Genes: peg.4470 or peg.855 or peg.4333. EC 4.2.1.2
- O-Phospho-4-hydroxy-L-threonine phospho-lyase (adding water) (rxn03446): 4-(phosphooxy)-L-threonine + H2O => 4-hydroxy-L-threonine + phosphate [cytoplasm]. Genes: peg.3734. EC 4.2.3.1
- 5-O-(1-Carboxyvinyl)-3-phosphoshikimate phosphate-lyase (chorismate-forming) (rxn01255): 5-O-(1-carboxyvinyl)-3-phosphoshikimate => chorismate + phosphate [cytoplasm]. Genes: peg.1682. EC 4.2.3.5
- 2,3-Dihydroxy-3-methylbutanoate hydro-lyase (rxn00898): (2R)-2,3-dihydroxy-3-methylbutanoate => 3-methyl-2-oxobutanoate + H2O [cytoplasm]. Genes: peg.354. EC 4.2.1.9
- 2-phospho-D-glycerate hydro-lyase (phosphoenolpyruvate-forming) (rxn00459): (2R)-2-phosphoglycerate <=> phosphoenolpyruvate + H2O [cytoplasm]. Genes: peg.3635. EC 4.2.1.11
